A KEGG organism pathway
Organism: Microbacterium testaceum (Prokaryotes > Bacteria > Actinomycetota > Microbacterium)
Derived from the reference map by orthology, which does not show that the pathway is active here.

[Reactions]
- Propanoyl-CoA <=> Propenoyl-CoA. Propanoyl-CoA + Oxygen <=> Propenoyl-CoA + Hydrogen peroxide (R12356, EC 1.3.3.6). Catalysed by acyl-CoA oxidase: MTES_1132.
- Propenoyl-CoA <=> 3-Hydroxypropionyl-CoA. 3-Hydroxypropionyl-CoA <=> Propenoyl-CoA + H2O (R03045, EC 4.2.1.17). Catalysed by enoyl-CoA hydratase: echA8_1 (MTES_1935).
- 3-Oxopropanoate => Acetyl-CoA. 3-Oxopropanoate + CoA + NAD+ <=> Acetyl-CoA + CO2 + NADH + H+ (R00705, EC 1.2.1.18, 1.2.1.27). Catalysed by malonate-semialdehyde dehydrogenase (acetylating) / methylmalonate-semialdehyde dehydrogenase: MTES_0143.
- 3-Oxopropanoate => Acetyl-CoA. 3-Oxopropanoate + CoA + NADP+ <=> Acetyl-CoA + CO2 + NADPH + H+ (R00706, EC 1.2.1.18). Catalysed by malonate-semialdehyde dehydrogenase (acetylating) / methylmalonate-semialdehyde dehydrogenase: MTES_0143.
- beta-Alanine <=> 3-Oxopropanoate. beta-Alanine + 2-Oxoglutarate <=> 3-Oxopropanoate + L-Glutamate (R00908, EC 2.6.1.19, 2.6.1.55). Catalysed by 4-aminobutyrate aminotransferase / (S)-3-amino-2-methylpropionate transaminase / 5-aminovalerate transaminase: gabT (MTES_2457); taurine---2-oxoglutarate transaminase: MTES_0144.
- beta-Alanine => Pantothenate. ATP + (R)-Pantoate + beta-Alanine <=> AMP + Diphosphate + Pantothenate (R02473, EC 6.3.2.1). Catalysed by pantoate--beta-alanine ligase: MTES_1047, MTES_1071.
- L-Aspartate => beta-Alanine. L-Aspartate <=> beta-Alanine + CO2 (R00489, EC 4.1.1.15). Catalysed by glutamate decarboxylase: MTES_1922.
- 5,6-Dihydrouracil <=> 3-Ureidopropionate. 5,6-Dihydrouracil + H2O <=> 3-Ureidopropionate (R02269, EC 3.5.2.2). Catalysed by dihydropyrimidinase: hydA (MTES_2924).
- 3-Ureidopropionate <=> beta-Alanine. 3-Ureidopropionate + H2O <=> beta-Alanine + CO2 + Ammonia (R00905, EC 3.5.1.6). Catalysed by beta-ureidopropionase: MTES_2925; beta-ureidopropionase / N-carbamoyl-L-amino-acid hydrolase: MTES_1773.
- 1,3-Diaminopropane => 3-Aminopropanal. 1,3-Diaminopropane + Oxygen + H2O <=> 3-Aminopropanal + Ammonia + Hydrogen peroxide (R03139, EC 1.4.3.21). Catalysed by primary-amine oxidase: MTES_0658, MTES_2618.

The pathway described above: beta-Alanine metabolism - Microbacterium testaceum
KEGG pathway mts00410
Class: Metabolism > Metabolism of other amino acids
